Pathway: Nitrogen metabolism - Bifidobacterium fermentum
KEGG pathway bfk00910
Organism: Bifidobacterium fermentum (Prokaryotes > Bacteria > Actinomycetota > Bifidobacterium)
Projected from a reference pathway through KEGG orthologs, so not all of it need apply to this organism.
Class: Metabolism > Energy metabolism

[Reactions]
* Ammonia => L-Glutamine. ATP + L-Glutamate + Ammonia <=> ADP + Orthophosphate + L-Glutamine (R00253, EC 6.3.1.2). Catalysed by glutamine synthetase: glnA (QN062_00185), glnA (QN062_02810).
* L-Glutamate <=> Ammonia. L-Glutamate + NADP+ + H2O <=> 2-Oxoglutarate + Ammonia + NADPH + H+ (R00248, EC 1.4.1.13). Catalysed by glutamate synthase (NADPH) large chain: gltB (QN062_00340); glutamate synthase (NADPH) small chain: QN062_00345.
* L-Glutamine => L-Glutamate. 2 L-Glutamate + NADP+ <=> L-Glutamine + 2-Oxoglutarate + NADPH + H+ (R00114, EC 1.4.1.13). Catalysed by glutamate synthase (NADPH) large chain: gltB; glutamate synthase (NADPH) small chain: QN062_00345.
* CO2 => HCO3-. HCO3- + H+ <=> CO2 + H2O (R10092, EC 4.2.1.1). Catalysed by carbonic anhydrase: QN062_06000.
